Fructose and mannose metabolism - Buceros rhinoceros silvestris (rhinoceros hornbill)
KEGG pathway brhi00051
Organism: Buceros rhinoceros silvestris (rhinoceros hornbill) (Eukaryotes > Animals > Birds > other Telluraves)
Derived from the reference map by orthology, which does not show that the pathway is active here.
Class: Metabolism > Carbohydrate metabolism

[GDP-Man biosynthesis, Man => GDP-Man (module M01015, complete in this genome)]
1) D-Mannose => D-Mannose 6-phosphate. ATP + D-Mannose <=> ADP + D-Mannose 6-phosphate (R01326, EC 2.7.1.1). Catalysed by hexokinase: HK2 (104493166), HKDC1 (104495701), HK1 (104499385).
2) D-Mannose 6-phosphate <=> D-Mannose 1-phosphate (R01818, EC 5.4.2.8). Catalysed by phosphomannomutase: PMM1 (104492747), PMM2 (104497996).
3) D-Mannose 1-phosphate => GDP-mannose. GTP + D-Mannose 1-phosphate <=> Diphosphate + GDP-mannose (R00885, EC 2.7.7.13). Catalysed by mannose-1-phosphate guanylyltransferase: GMPPA (104495983).

[Further reactions]
GDP-4-dehydro-6-deoxy-D-mannose => GDP-L-fucose. GDP-L-fucose + NADP+ <=> GDP-4-dehydro-6-deoxy-D-mannose + NADPH + H+ (R05692, EC 1.1.1.271). Catalysed by GDP-L-fucose synthase: GFUS (104489481).
D-Fructose => D-Fructose 6-phosphate. ATP + D-Fructose <=> ADP + D-Fructose 6-phosphate (R00760, EC 2.7.1.1). Catalysed by hexokinase: HK2, HKDC1, HK1.
D-Fructose 6-phosphate => D-Fructose 1,6-bisphosphate. ATP + D-Fructose 6-phosphate <=> ADP + D-Fructose 1,6-bisphosphate (R00756, EC 2.7.1.11). Catalysed by 6-phosphofructokinase 1: PFKL (104495504), PFKP (104498638).
D-Fructose 1,6-bisphosphate => D-Fructose 6-phosphate. D-Fructose 1,6-bisphosphate + H2O <=> D-Fructose 6-phosphate + Orthophosphate (R00762, EC 3.1.3.11). Catalysed by fructose-1,6-bisphosphatase I: FBP1 (104491707), 104492544.
D-Fructose 1,6-bisphosphate <=> D-Glyceraldehyde 3-phosphate. D-Fructose 1,6-bisphosphate <=> Glycerone phosphate + D-Glyceraldehyde 3-phosphate (R01068, EC 4.1.2.13). Catalysed by fructose-bisphosphate aldolase, class I: ALDOB (104497354).
D-Glyceraldehyde 3-phosphate <=> Glycerone phosphate (R01015, EC 5.3.1.1). Catalysed by triosephosphate isomerase (TIM): TPI1 (104497471).
beta-D-Fructose 2,6-bisphosphate => D-Fructose 6-phosphate. beta-D-Fructose 2,6-bisphosphate + H2O <=> D-Fructose 6-phosphate + Orthophosphate (R00763, EC 3.1.3.46). Catalysed by 6-phosphofructo-2-kinase / fructose-2,6-biphosphatase 3: PFKFB3 (104492169); fructose-2,6-bisphosphatase: TIGAR (104489307); 6-phosphofructo-2-kinase / fructose-2,6-biphosphatase 2: PFKFB2 (104495347); 6-phosphofructo-2-kinase / fructose-2,6-biphosphatase 4: 104490477.
D-Fructose 1-phosphate <=> Glycerone phosphate + D-Glyceraldehyde (R02568, EC 4.1.2.13). Catalysed by fructose-bisphosphate aldolase, class I: ALDOB.
beta-D-Fructose 2,6-bisphosphate => beta-D-Fructose 6-phosphate. beta-D-Fructose 2,6-bisphosphate + H2O <=> beta-D-Fructose 6-phosphate + Orthophosphate (R02731, EC 3.1.3.46). Catalysed by 6-phosphofructo-2-kinase / fructose-2,6-biphosphatase 3: PFKFB3; fructose-2,6-bisphosphatase: TIGAR.
D-Sorbitol <=> D-Fructose. D-Sorbitol + NAD+ <=> D-Fructose + NADH + H+ (R00875, EC 1.1.1.14). Catalysed by L-iditol 2-dehydrogenase: SORD (104490397).
D-Sorbitol <=> alpha-D-Glucose. D-Sorbitol + NADP+ <=> alpha-D-Glucose + NADPH + H+ (R01787, EC 1.1.1.21). Catalysed by aldehyde reductase: 104488149, 104490018, 104492657, 104498756, 104500011.
L-Fucose 1-phosphate <=> GDP-L-fucose. GTP + L-Fucose 1-phosphate <=> Diphosphate + GDP-L-fucose (R01951, EC 2.7.7.30). Catalysed by fucose-1-phosphate guanylyltransferase: FPGT (104494401).

[Modules complete in this genome]
GDP-Man biosynthesis, Man => GDP-Man (M01015)
